Organism: Halostagnicola larsenii XH-48, genome GCF_000517625.1 (Euryarchaeota); 6 of 10 orthologous groups of one pathway present.

- AcoB, Pyruvate/2-oxoglutarate/acetoin dehydrogenase complex, dehydrogenase (E1) component, beta subunit (COG0022; EC 1.2.4.1): HALLA_RS12955 (WP_049953749.1, 332 aa), HALLA_RS13495 (WP_049953846.1, 342 aa), HALLA_RS14385 (WP_049954204.1, 322 aa), HALLA_RS18190 (WP_049954888.1, 322 aa), HALLA_RS18425 (WP_049954973.1, 322 aa), HALLA_RS18510 (WP_049954988.1, 322 aa)
- AceF, Pyruvate/2-oxoglutarate dehydrogenase complex, dihydrolipoamide acyltransferase (E2) component (COG0508; EC 2.3.1.12): HALLA_RS12950 (WP_049953748.1, 538 aa), HALLA_RS13485 (WP_049953844.1, 251 aa), HALLA_RS13490 (WP_049953845.1, 86 aa), HALLA_RS14375 (WP_049954202.1, 517 aa), HALLA_RS18200 (WP_049954890.1, 534 aa), HALLA_RS18415 (WP_049954971.1, 534 aa)
- PorA, Pyruvate:ferredoxin oxidoreductase or related 2-oxoacid:ferredoxin oxidoreductase, alpha subunit (COG0674; EC 1.2.7.1): HALLA_RS05330 (WP_049952413.1, 637 aa), HALLA_RS07455 (WP_049952765.1, 585 aa)
- PorB, Pyruvate:ferredoxin oxidoreductase or related 2-oxoacid:ferredoxin oxidoreductase, beta subunit (COG1013; EC 1.2.7.1): HALLA_RS05325 (WP_049952412.1, 311 aa), HALLA_RS07450 (WP_049952764.1, 288 aa)
- PorG, Pyruvate:ferredoxin oxidoreductase or related 2-oxoacid:ferredoxin oxidoreductase, gamma subunit (COG1014; EC 1.2.7.1): HALLA_RS05330 (WP_049952413.1, 637 aa), HALLA_RS07455 (WP_049952765.1, 585 aa)
- AcoA, TPP-dependent pyruvate or acetoin dehydrogenase subunit alpha (COG1071; EC 1.2.4.1): HALLA_RS11830 (WP_049953548.1, 384 aa), HALLA_RS12960 (WP_049953750.1, 369 aa), HALLA_RS13500 (WP_049953847.1, 342 aa), HALLA_RS14390 (WP_242406221.1, 359 aa), HALLA_RS18185 (WP_049954887.1, 385 aa), HALLA_RS18430 (WP_049954974.1, 385 aa), HALLA_RS18515 (WP_049954989.1, 357 aa)
Not found in this genome: PorD (COG1144), PflD (COG1882), AceE (COG2609), PDC1 (COG3961)

Pathway or system: Pyruvate oxidation.
